Organism: Digitaria exilis
Source: MapMan bin assignment (PLAZA 5.0)

Genes assigned to this bin (9):
Dexi1A01G0001530, Dexi1B01G0001490, Dexi4A01G0007300, Dexi4A01G0007310, Dexi4A01G0007320, Dexi4B01G0007630, Dexi4B01G0007640, Dexi4B01G0007650, DexiUA01G0022500

MapMan bin: Lipid metabolism > glycerolipid biosynthesis > phosphatidylethanolamine > CDP-ethanolamine pathway > aminoalcohol phosphotransferase
Identifier: 5.2.4.1.4
Parent bin: Lipid metabolism > glycerolipid biosynthesis > phosphatidylethanolamine > CDP-ethanolamine pathway
